A KEGG organism pathway
Organism: Encephalitozoon hellem (Eukaryotes > Fungi > Fungi incertae sedis > Microsporidia)
Derived from the reference map by orthology, which does not show that the pathway is active here.

## Genes
- EHEL_101220: casein kinase II subunit beta [K03115]
- EHEL_051640: protein kinase domain-containing protein [K03097; EC 2.7.11.1]
- EHEL_111050: hypothetical protein [K14549]
- EHEL_060300: hypothetical protein [K14554]
- EHEL_050250: WD40 domain-containing protein [K14555]
- EHEL_021470: hypothetical protein [K14556]
- EHEL_070030: hypothetical protein [K14557]
- EHEL_050220: hypothetical protein [K14558]
- EHEL_010180: U3 small nucleolar ribonucleoprotein component [K14559]
- EHEL_051440: ribosomal protein S4-like protein [K14560]
- EHEL_111800: brix domain-containing protein [K14561]
- EHEL_100830: fibrillarin [K14563; EC 2.1.1.-]
- EHEL_091610: ribosomal biogenesis protein [K14564]
- EHEL_040730: Nop56p-like protein [K14565]
- EHEL_070430: 50S ribosomal protein L7Ae [K12845]
- EHEL_051120: putative centromere/microtubule binding protein 5 [K11131; EC 5.4.99.-]
- EHEL_110820: HS6-type ribosomal protein [K11129]
- EHEL_011270: putative RNA-binding protein [K11128]
- EHEL_050630: Fcf1 domain-containing protein [K14566]
- EHEL_110790: hypothetical protein [K14567]
- EHEL_010340: 40S ribosomal biogenesis protein [K14568; EC 2.1.1.260]
- EHEL_060360: 40S ribosome biogenesis GTP-binding protein [K14569]
- EHEL_100270: putative P-loop ATPase/acetyltransferase fusion protein [K14521; EC 2.3.1.-]
- EHEL_060970: RNA 3'-terminal phosphate cyclase [K11108]
- EHEL_081180: RNase P/RNase MRP subunit p30-like protein [K03539; EC 3.1.26.5]
- EHEL_081190: RNase P/RNase MRP subunit p30-like protein [K03539; EC 3.1.26.5]
- EHEL_070350: RNA exonuclease [K14570; EC 3.1.-.-]
- EHEL_050880: putative GTPase [K06943]
- EHEL_091660: autoantigen NGP-1 [K14537]
- EHEL_080250: putative GTPase [K14538]
- EHEL_081850: AAA ATPase [K14572]
- EHEL_090350: hypothetical protein [K11883]
- EHEL_041530: GTP-binding nuclear protein [K07936]
- EHEL_110120: putative exportin 1 [K14290]
- EHEL_091290: ribosome stability and mRNA decay protein [K07562]
- EHEL_040690: translation initiation factor 6 [K03264]
- EHEL_081580: putative exosome subunit [K14574]
- EHEL_080160: GTP-binding protein [K14539; EC 3.6.1.-]
- EHEL_100970: putative kinase [K18532; EC 2.7.4.3]
- EHEL_051170: putative RIO kinase [K07178; EC 2.7.11.1]
- EHEL_091430: RIO protein kinase [K07179; EC 2.7.11.1]
- EHEL_010020: 16S ribosomal RNA [K01979]
- EHEL_011370: 16S ribosomal RNA [K01979]
- EHEL_020020: 16S ribosomal RNA [K01979]
- EHEL_030020: 16S ribosomal RNA [K01979]
- EHEL_041640: 16S ribosomal RNA [K01979]
- EHEL_060020: 16S ribosomal RNA [K01979]
- EHEL_070020: 16S ribosomal RNA [K01979]
- EHEL_051480: 5S ribosomal RNA [K01981]
- EHEL_071480: 5S ribosomal RNA [K01981]
- EHEL_090400: 5S ribosomal RNA [K01981]

This pathway is Ribosome biogenesis in eukaryotes - Encephalitozoon hellem.
KEGG pathway ehe03008
Class: Genetic Information Processing > Translation
